Regulon: Potri.002G152200 targets
Species: Populus trichocarpa
Database: PlantRegMap
Method: promoter motif matches that lie in conserved elements or pass the FunTFBS conservation filter

Targets with a functional binding site (FunTFBS) (141):
Potri.001G004600, Potri.001G029500, Potri.001G031400, Potri.001G031800, Potri.001G066800, Potri.001G073900, Potri.001G081400, Potri.001G197500, Potri.001G204000, Potri.001G216300, Potri.001G252600, Potri.001G293100, Potri.001G343800, Potri.001G400400, Potri.001G404400, Potri.001G406600, Potri.001G407200, Potri.001G424600, Potri.002G039100, Potri.002G052800, Potri.002G066000, Potri.002G071100, Potri.002G166300, Potri.002G182400, Potri.002G188800,
Potri.002G212000, Potri.002G213100, Potri.002G240700, Potri.002G257800, Potri.003G073900, Potri.003G161000, Potri.003G163200, Potri.003G179900, Potri.003G183100, Potri.003G193800, Potri.003G215100, Potri.004G044300, Potri.004G056900, Potri.004G143400, Potri.004G196600, Potri.004G204600, Potri.005G024200, Potri.005G040600, Potri.005G078700, Potri.005G112200, Potri.005G131300, Potri.005G166500, Potri.005G175800, Potri.005G230500, Potri.005G232300,
Potri.005G233300, Potri.006G045700, Potri.006G055800, Potri.006G055900, Potri.006G056000, Potri.006G057200, Potri.006G061700, Potri.006G085300, Potri.006G095300, Potri.006G182400, Potri.006G184900, Potri.006G207300, Potri.006G240600, Potri.007G026300, Potri.007G050800, Potri.007G090900, Potri.007G107800, Potri.007G110700, Potri.007G123100, Potri.008G038900, Potri.008G046600, Potri.008G064500, Potri.008G081600, Potri.008G094000, Potri.008G125700,
Potri.008G156600, Potri.008G164400, Potri.008G167200, Potri.009G020400, Potri.009G027200, Potri.009G045000, Potri.009G070400, Potri.009G080200, Potri.009G095000, Potri.009G135300, Potri.009G143100, Potri.010G001100, Potri.010G032300, Potri.010G109900, Potri.010G147700, Potri.010G158900, Potri.010G162000, Potri.010G180400, Potri.010G215000, Potri.010G222800, Potri.010G225700, Potri.010G228900, Potri.010G239500, Potri.011G052900, Potri.011G076300,
Potri.011G092500, Potri.011G118900, Potri.011G137500, Potri.012G103200, Potri.012G116100, Potri.012G128100, Potri.013G027100, Potri.013G028700, Potri.013G057200, Potri.013G077500, Potri.013G106000, Potri.013G159000, Potri.014G022000, Potri.014G024200, Potri.014G031100, Potri.014G031300, Potri.014G044500, Potri.014G053500, Potri.014G070800, Potri.014G094200, Potri.014G095500, Potri.014G107200, Potri.014G135900, Potri.014G159000, Potri.014G168800,
Potri.014G192100, Potri.015G011400, Potri.015G015700, Potri.015G048100, Potri.015G056400, Potri.015G083400, Potri.015G101600, Potri.016G059500, Potri.017G116100, Potri.017G118900, Potri.018G025500, Potri.018G142100, Potri.019G033300, Potri.019G035100, Potri.019G071200, Potri.019G079500

Targets with a motif in a conserved element (285):
Potri.010G096000 Potri.008G152800 Potri.019G001800 Potri.003G049000 Potri.007G050300 Potri.015G046900 Potri.004G175400 Potri.010G178400 Potri.004G131000 Potri.010G163800 Potri.006G069600 Potri.015G136800 Potri.015G091100 Potri.001G042000 Potri.018G099900 Potri.006G247300 Potri.009G061900 Potri.009G008600 Potri.T071300 Potri.011G112400 Potri.003G179800 Potri.010G100700 Potri.005G169200 Potri.009G092300 Potri.008G158100
Potri.006G233800 Potri.006G254000 Potri.T134300 Potri.013G116600 Potri.009G007900 Potri.002G087000 Potri.013G129900 Potri.010G242800 Potri.016G033100 Potri.001G438300 Potri.010G017900 Potri.001G269400 Potri.008G085500 Potri.001G255700 Potri.008G119800 Potri.013G136600 Potri.003G012700 Potri.001G190800 Potri.013G058700 Potri.008G093500 Potri.009G016500 Potri.001G268500 Potri.017G110100 Potri.004G180700 Potri.016G038000
Potri.010G186600 Potri.005G021700 Potri.004G003100 Potri.006G041100 Potri.008G157800 Potri.001G135300 Potri.003G047700 Potri.009G038300 Potri.004G048900 Potri.001G119800 Potri.011G065900 Potri.005G159400 Potri.019G049200 Potri.016G086300 Potri.015G062200 Potri.019G087700 Potri.019G080900 Potri.008G005100 Potri.003G157100 Potri.002G030500 Potri.001G113000 Potri.013G019100 Potri.008G172400 Potri.008G070900 Potri.006G173600
Potri.005G196300 Potri.005G055300 Potri.012G128400 Potri.005G097800 Potri.006G261200 Potri.009G137400 Potri.009G123300 Potri.011G074300 Potri.006G021200 Potri.001G069300 Potri.003G100100 Potri.015G077100 Potri.004G156000 Potri.002G211300 Potri.001G096300 Potri.008G210300 Potri.004G170800 Potri.009G117300 Potri.002G149300 Potri.004G038000 Potri.002G106600 Potri.009G124600 Potri.019G032700 Potri.001G312700 Potri.006G258800
Potri.011G074200 Potri.009G029900 Potri.009G106100 Potri.019G058200 Potri.T137100 Potri.009G140000 Potri.003G037400 Potri.001G062000 Potri.008G208800 Potri.017G026500 Potri.013G118000 Potri.002G117700 Potri.015G054300 Potri.013G143300 Potri.009G115300 Potri.014G051700 Potri.018G016400 Potri.008G207400 Potri.016G105000 Potri.005G241500 Potri.005G259300 Potri.014G015300 Potri.019G080000 Potri.006G059900 Potri.006G060400
Potri.011G131900 Potri.004G117100 Potri.002G050100 Potri.003G077800 Potri.014G168100 Potri.014G091200 Potri.001G276200 Potri.012G066600 Potri.016G091000 Potri.009G013900 Potri.005G128900 Potri.006G114900 Potri.001G275800 Potri.001G079200 Potri.006G142500 Potri.010G171100 Potri.009G130100 Potri.011G074800 Potri.009G016600 Potri.005G218200 Potri.019G087000 Potri.010G113300 Potri.010G169300 Potri.005G128800 Potri.005G214800
Potri.015G071800 Potri.001G158100 Potri.004G125300 Potri.010G118000 Potri.011G074900 Potri.015G017500 Potri.013G137800 Potri.009G092900 Potri.014G125400 Potri.015G101900 Potri.001G442900 Potri.018G048700 Potri.014G114300 Potri.015G002200 Potri.011G163700 Potri.005G144900 Potri.018G149100 Potri.003G039600 Potri.002G080000 Potri.011G056900 Potri.012G082900 Potri.010G129200 Potri.010G058200 Potri.011G075000 Potri.006G117100
Potri.009G035300 Potri.008G203400 Potri.T060800 Potri.013G138000 Potri.002G116600 Potri.019G056200 Potri.002G137000 Potri.008G176900 Potri.010G164400 Potri.005G227900 Potri.015G143000 Potri.001G326300 Potri.006G037900 Potri.009G036700 Potri.007G021500 Potri.012G080200 Potri.015G057900 Potri.004G180600 Potri.002G152200 Potri.012G081300 Potri.008G074300 Potri.002G119200 Potri.010G238400 Potri.008G188400 Potri.014G092700
Potri.008G129100 Potri.006G238900 Potri.010G045300 Potri.001G244400 Potri.008G219800 Potri.013G011800 Potri.002G178700 Potri.018G065100 Potri.013G060200 Potri.014G170600 Potri.014G151900 Potri.T152800 Potri.017G013500 Potri.010G126000 Potri.002G173500 Potri.006G235000 Potri.004G192800 Potri.005G154600 Potri.010G025100 Potri.013G014900 Potri.001G326000 Potri.016G108900 Potri.016G106900 Potri.002G035200 Potri.006G127400
Potri.006G035300 Potri.001G273900 Potri.001G096200 Potri.006G267700 Potri.001G216000 Potri.013G114000 Potri.013G140000 Potri.011G065600 Potri.009G097800 Potri.002G160900 Potri.014G125600 Potri.019G084500 Potri.007G061100 Potri.006G131100 Potri.005G173400 Potri.003G091800 Potri.005G154800 Potri.001G400100 Potri.010G209900 Potri.010G199600 Potri.014G104900 Potri.015G068600 Potri.017G092400 Potri.016G013900 Potri.002G043500
Potri.014G104800 Potri.018G021900 Potri.001G265500 Potri.013G061600 Potri.002G066600 Potri.008G059200 Potri.001G037100 Potri.002G247500 Potri.006G135600 Potri.004G097800 Potri.008G062200 Potri.010G108200 Potri.001G185800 Potri.005G174000 Potri.004G227400 Potri.018G018200 Potri.001G197000 Potri.008G086100 Potri.004G177100 Potri.T074400 Potri.006G079600 Potri.001G029600 Potri.008G217900 Potri.006G246900 Potri.006G188900
Potri.017G116200 Potri.006G046000 Potri.014G086500 Potri.008G086200 Potri.018G102800 Potri.005G152800 Potri.012G073600 Potri.011G094400 Potri.007G066700 Potri.010G008800
